Protein ubiquitination in Zopfia rhizophila CBS 207.26

Class: Protein modification. Proteins placed by automatic annotation (unreviewed entries).

Other members. Genes: K469DRAFT_35183 (A0A6A6DAV2), K469DRAFT_677437 (A0A6A6DIM4), K469DRAFT_586652 (A0A6A6DS91), K469DRAFT_588723 (A0A6A6DTT7), K469DRAFT_585774 (A0A6A6DUY7), K469DRAFT_588287 (A0A6A6DV49), K469DRAFT_184665 (A0A6A6DY02), K469DRAFT_666547 (A0A6A6E0D9), K469DRAFT_633596 (A0A6A6E126), K469DRAFT_660961 (A0A6A6EDV1), K469DRAFT_624310 (A0A6A6EHF1), K469DRAFT_723075 (A0A6A6EJY9), K469DRAFT_554839 (A0A6A6EMB7), K469DRAFT_615687 (A0A6A6EZC6), K469DRAFT_616389 (A0A6A6F0J0)
